Protein biosynthesis > translation elongation > eEF2 mRNA-translocation factor activity > regulatory eEF2 diphthamide-modification > diphthamide biosynthesis protein (DPH2)
Chara braunii, MapMan bin assignment (PLAZA 5.0)

Identifier: 17.5.2.2.2
Parent bin: Protein biosynthesis > translation elongation > eEF2 mRNA-translocation factor activity > regulatory eEF2 diphthamide-modification

Genes assigned to this bin (1):
- CBR_g26331
